Gut microbiome atlas model msp_1626: Reactions with no subsystem (part 1 of 2)
Organism: unclassified Oscillospiraceae (metagenomic species pangenome msp_1626)
305 reactions.

1. Triphosphate phosphohydrolase, EC 3.6.1.25, 3.6.1.1
   Phosphate + PPi -> H2O + Triphosphate  (cytosol)

2. adenylate kinase (Inorganic triphosphate), EC 2.7.4.3
   AMP + H+ + Triphosphate <-> ADP + PPi  (cytosol)

3. Adenosine 3',5'-bisphosphate 3'(2')-phosphohydrolase, EC 3.1.3.7
   H2O + Adenosine 3-5-bisphosphate -> Phosphate + AMP + H+  (cytosol)

4. S-Adenosyl-L-homocysteine aminohydrolase, EC 3.5.4.28
   NH3 + S-Inosyl-L-homocysteine -> H2O + S-Adenosyl-homocysteine + H+  (cytosol)

5. uroporphyrinogen methyltransferase, EC 2.1.1.107
   2 S-Adenosyl-L-methionine + UroporphyrinogenIII <-> 2 S-Adenosyl-homocysteine + 4 H+ + Sirohydrochlorin  (cytosol)

6. sirohydrochlorin ferrochelatase
   Fe2+ + Sirohydrochlorin <-> 2 H+ + Siroheme  (cytosol)

7. Biomass_Bacteria
   54.613 H2O + 59.98 ATP + 0.001787 NAD + 4.5e-05 NADH + 0.000335 NADPH + 0.000112 NADP + 0.000168 CoA + 0.01128 NH3 + 0.000223 FAD + 0.000223 Pyridoxal phosphate + 0.000223 S-Adenosyl-L-methionine + 0.000279 Acetyl-CoA + 0.2557 L-Glutamate + 0.000223 Heme + 0.003008 Mn2+ + 0.5953 Glycine + 0.003008 Zn2+ + 0.4991 L-Alanine + 0.2091 GTP + 0.3334 L-Lysine + 0.2342 L-Aspartate + 0.000223 GSH + 0.00376 Sulfate + 0.2874 L-Arginine + 0.1298 CTP + 0.2557 L-Glutamine + 0.2097 L-Serine + 0.000223 TPP + 0.003008 Cu2+ + 0.1493 L-Methionine + 0.1401 UTP + 0.004512 Ca2+ + 0.05523 L-Tryptophan + 0.18 L-Phenylalanine + 0.134 L-Tyrosine + 3.1e-05 Malonyl-CoA + 9.8e-05 Succinyl-CoA + 0.08899 L-Cysteine + 0.000223 Tetrahydrofolate + 0.004512 Cl- + 0.4378 L-Leucine + 0.02481 dATP + 0.03327 Putrescine + 0.0921 L-Histidine + 0.000223 5-10-Methylenetetrahydrofolate + 0.2148 L-Proline + 0.2342 L-Asparagine + 0.003008 Co2+ + 0.4119 L-Valine + 0.2465 L-Threonine + 0.000223 10-Formyltetrahydrofolate + 0.000223 Chorismate + 0.000223 Riboflavin + 0.02561 dGTP + 0.007519 Mg + 0.006744 Spermidine + 0.2823 L-Isoleucine + 0.000223 5-Methyltetrahydrofolate + 0.02561 dCTP + 0.02481 TTP + 0.000223 Siroheme + 5.5e-05 Bactoprenyl diphosphate + 0.006767 Fe2+ + 0.006767 fe3 + 0.001345 two linked disacharide tripeptide murein units (uncrosslinked, middle of chain) + 0.000605 two disacharide linked murein units, tripeptide crosslinked tetrapeptide (A2pm->D-ala) (middle of chain) + 0.005381 two linked disacharide tetrapeptide murein units (uncrosslinked, middle of chain) + 0.005448 two disacharide linked murein units, tetrapeptide corsslinked tetrapeptide (A2pm->D-ala) (middle of chain) + 0.000673 three disacharide linked murein units (tetrapeptide crosslinked tetrapeptide (A2pm->D-ala) & tetrapeptide corsslinked tetrapeptide (A2pm->D-ala)) (middle of chain) -> 59.81 ADP + 58.8062 Phosphate + 0.7498 PPi + 59.81 H+ + Biomass  (cytosol)

8. Acetyl-CoA:glycine C-acetyltransferase, EC 2.3.1.29
   CoA + 2-Amino-acetoacetate -> Acetyl-CoA + Glycine  (cytosol)

9. Acetyl-CoA:kanamycin-B N6'-acetyltransferase, EC 2.3.1.82
   Acetyl-CoA + Bekanamycin -> CoA + H+ + N6'-Acetylkanamycin-B  (cytosol)

10. Acetyl-CoA:arylamine N-acetyltransferase, EC 2.3.1.5
   Acetyl-CoA + Aniline -> CoA + N-Acetylarylamine  (cytosol)

11. Acetyl-CoA:chloramphenicol O3-acetyltransferase, EC 2.3.1.28
   Acetyl-CoA + Chloramphenicol -> CoA + Chloramphenicol 3-acetate  (cytosol)

12. Acetyl-CoA:N-hydroxyarylamine O-acetyltransferase, EC 2.3.1.118
   Acetyl-CoA + N-Hydroxyarylamine -> CoA + N-Acetoxyarylamine  (cytosol)

13. acetyl-CoA:anthranilate acetyltransferase, EC 2.3.1.118
   Acetyl-CoA + Anthranilate -> CoA + N-Acetylanthranilate  (cytosol)

14. Spermidine acetyltransferase (N8), EC 2.3.1.57
   Acetyl-CoA + Spermidine -> CoA + H+ + N8-Acetylspermidine  (cytosol)

15. Spermidine acetyltransferase (spermine), EC 2.3.1.57
   2 Acetyl-CoA + Spermine -> 2 CoA + 2 H+ + N1,N12-Diacetylspermine  (cytosol)

16. Acetyl-CoA:N-hydroxyarylamine O-acetyltransferase, EC 2.3.1.118
   Acetyl-CoA + N-Hydroxyarylamine -> CoA + N-(Acetyloxy)benzenamine  (cytosol)

17. acetyl-CoA:phosphinothricin N-acetyltransferase, EC 2.3.1.183
   Acetyl-CoA + Phosphinothricin <-> CoA + N-Acetylphinothricin  (cytosol)

18. glycine-cleavage complex (lipoamide), mitochondrial, EC 1.4.4.2
   Glycine + H+ + Lipoamide <-> CO2 + S-aminomethyldihydrolipoamide  (cytosol)

19. glycine-cleavage system (lipoamide) irreversible, mitochondrial, EC 2.1.2.10
   Tetrahydrofolate + S-aminomethyldihydrolipoamide <-> NH3 + 5-10-Methylenetetrahydrofolate + Dihydrolipoamide  (cytosol)

20. 5-Methyltetrahyfrofolate:(acceptor) oxidoreductase, EC 1.5.1.20, 1.7.99.5
   5-10-Methylenetetrahydrofolate + FADH2 <-> FAD + 5-Methyltetrahydrofolate  (cytosol)

21. 5,10-Methylenetetrahydrofolate:tRNA-UpsiC, EC 2.1.1.74
   5-10-Methylenetetrahydrofolate + FADH2 + tRNA UpsiC -> FAD + Tetrahydrofolate + tRNA TpsiC  (cytosol)

22. 5,6,7,8-Tetrahydrofolate:NAD+ oxidoreductase, EC 1.5.1.3
   NAD + Tetrahydrofolate -> NADH + 3 H+ + Folate  (cytosol)

23. 5,6,7,8-Tetrahydrofolate:NADP+ oxidoreductase, EC 1.5.1.3
   NADP + Tetrahydrofolate -> NADPH + 3 H+ + Folate  (cytosol)

24. TMDSf, EC 2.1.1.45
   5-10-Methylenetetrahydrofolate + dUMP + FMNH2 <-> FMN + Tetrahydrofolate + dTMP  (cytosol)

25. PDH2, EC 1.2.7.1
   CoA + Pyruvate + FMN + H+ -> CO2 + Acetyl-CoA + FMNH2  (cytosol)

26. Dihydrolipoamide:NAD+ oxidoreductase, EC 1.8.1.4
   NAD + Dihydrolipoamide <-> NADH + H+ + Lipoamide  (cytosol)

27. thiazole phosphate synthesis (xylulose 5-phosphate), yeast-specific
   Glycine + H+ + L-Cysteine + D-Xylulose5-phosphate + O-Acetyl-L-homoserine -> 3 H2O + CO2 + NH3 + Pyruvate + Acetate + GABA + 4-Methyl-5--2-phosphoethyl-thiazole  (cytosol)

28. Cystathionine L-homocysteine-lyase (deaminating), EC 4.4.1.8
   H2O + Cystathionine <-> NH3 + Pyruvate + Homocysteine  (cytosol)

29. (2S)-2-{[1-(R)-carboxyethyl]amino}pentanoate dehydrogenase (NAD+,, EC 1.5.1.28
   NADH + Pyruvate + H+ + L-Norvaline -> H2O + NAD + (2S)-2-{[1-(R)-Carboxyethyl]amino}pentanoate  (cytosol)

30. rxn05938, EC 1.2.7.1
   CoA + Pyruvate + Oxidizedferredoxin -> CO2 + Acetyl-CoA + H+ + Reducedferredoxin  (cytosol)

31. L-Glutamate:ferredoxin oxidoreductase (transaminating), EC 1.4.7.1
   2 L-Glutamate + Oxidizedferredoxin <-> 2-Oxoglutarate + L-Glutamine + 2 H+ + Reducedferredoxin  (cytosol)

32. 4-Hydroxy-L-glutamate:2-oxoglutarate aminotransferase, EC 2.6.1.23, 2.6.1.1
   2-Oxoglutarate + 4-Hydroxy-L-glutamate <-> L-Glutamate + 4-Hydroxy-2-oxoglutarate  (cytosol)

33. 10-Formyltetrahydrofolate:L-glutamate ligase (ADP-forming), EC 6.3.2.12, 6.3.2.17
   ATP + L-Glutamate + 10-Formyltetrahydrofolate -> ADP + Phosphate + H+ + 10-Formyl-THF-L-glutamate  (cytosol)

34. 10-Formyltetrahydrofolyl L-glutamate:L-glutamate gamma-ligase, EC 6.3.2.17
   ATP + L-Glutamate + 10-Formyl-THF-L-glutamate -> ADP + Phosphate + H+ + 10-Formyl-THF-polyglutamate  (cytosol)

35. Oxalosuccinate:NADP+ oxidoreductase (decarboxylating), EC 1.1.1.42
   NADPH + CO2 + 2-Oxoglutarate -> NADP + 2 H+ + Oxalosuccinate  (cytosol)

36. 2-oxoglutarate synthase (rev), EC 1.2.7.3
   CO2 + H+ + Succinyl-CoA + Reducedferredoxin <-> CoA + 2-Oxoglutarate + Oxidizedferredoxin  (cytosol)

37. rxn11732, EC 1.1.1.95
   NADH + 2-Oxoglutarate + H+ -> NAD + 2-Hydroxyglutarate  (cytosol)

38. Reduced ferredoxin:H+ oxidoreductase, EC 1.12.7.2
   2 Oxidizedferredoxin + H2 -> 2 H+ + 2 Reducedferredoxin  (cytosol)

39. 2-oxobutanoate:ferredoxin 2-oxidoreductase (CoA-propionylating), EC 1.2.7.1, 1.2.7.2
   CoA + 2-Oxobutyrate + Oxidizedferredoxin <-> CO2 + H+ + Propionyl-CoA + Reducedferredoxin  (cytosol)

40. rxn90005, EC 2.7.1.40
   Pyruvate + TTP <-> Phosphoenolpyruvate + dTDP  (cytosol)

41. UTP:pyruvate O2-phosphotransferase, EC 2.7.1.40
   UDP + Phosphoenolpyruvate -> Pyruvate + UTP  (cytosol)

42. UTP:D-fructose-6-phosphate 1-phosphotransferase, EC 2.7.1.11
   UTP + D-fructose-6-phosphate -> UDP + D-fructose-1,6-bisphosphate  (cytosol)

43. UTP:Sedoheptulose 7-phosphate 1-phosphotransferase, EC 2.7.1.11
   UTP + Sedoheptulose7-phosphate -> UDP + Sedoheptulose 1,7-bisphosphate  (cytosol)

44. UDP-N-acetylglucosamine diphosphorylase, EC 2.7.7.23
   UTP + N-Acetyl-D-glucosamine1-phosphate <-> PPi + UDP-N-acetyl-D-galactosamine  (cytosol)

45. ATP:D-fructose 6-phosphotransferase, EC 2.7.1.1, 2.7.1.4
   ATP + D-Fructose -> ADP + D-fructose-6-phosphate  (cytosol)

46. Pyrophosphate:D-fructose-6-phosphate 1-phosphotransferase, EC 2.7.1.90
   PPi + D-fructose-6-phosphate -> Phosphate + H+ + D-fructose-1,6-bisphosphate  (cytosol)

47. CTP:D-fructose-6-phosphate 1-phosphotransferase, EC 2.7.1.11
   CTP + D-fructose-6-phosphate -> CDP + D-fructose-1,6-bisphosphate  (cytosol)

48. ITP:D-fructose-6-phosphate 1-phosphotransferase, EC 2.7.1.11
   ITP + D-fructose-6-phosphate -> IDP + D-fructose-1,6-bisphosphate  (cytosol)

49. adentylate kinase (ITP), EC 2.7.4.3
   AMP + ITP <-> ADP + IDP  (cytosol)

50. D-Glucose-6-phosphate ketol-isomerase, EC 5.3.1.9
   D-glucose-6-phosphate <-> D-fructose-6-phosphate  (cytosol)

51. Glycerophosphodiester glycerophosphohydrolase, EC 3.1.4.46
   H2O + Glycerophosphodiester -> Alcohol + Glycerol-3-phosphate  (cytosol)

52. G3POA_BS, EC 2.3.1.15
   Glycerol-3-phosphate + 0.1 Palmitoyl-CoA + 0.03 strcoa + 0.03 Myristoyl-CoA + 0.07 fa11coa + 0.17 fa12coa + 0.01 fa1coa + 0.2 fa3coa + 0.34 fa4coa + 0.05 fa6coa <-> CoA + 0.01 1ag3p_BS  (cytosol)

53. glycerol-3-phosphate O-acyltransferase, EC 2.3.1.15
   Glycerol-3-phosphate + 0.1 Palmitoyl-CoA + 0.03 strcoa + 0.03 Myristoyl-CoA + 0.07 Iso-C17:0 CoA + 0.17 Anteiso-C17:0 CoA + 0.01 Iso-C14:0 CoA + 0.2 Iso-C15:0 CoA + 0.34 Anteiso-C15:0 CoA + 0.05 Iso-C16:0 CoA <-> CoA + 0.01 1ag3p_BS  (cytosol)

54. glycerol-3-phosphate acyltransferase (C12:0), EC 2.3.1.15
   Glycerol-3-phosphate + Dodecanoyl-ACP -> ACP + 1-dodecanoyl-sn-glycerol 3-phosphate  (cytosol)

55. 1-tetradec-7-enoyl-sn-glycerol 3-phosphate O-acyltransferase (n-C14:1), EC 2.3.1.51
   Tetradecenoyl-ACP + 1-tetradec-7-enoyl-sn-glycerol 3-phosphate <-> ACP + 1,2-ditetradec-7-enoyl-sn-glycerol 3-phosphate  (cytosol)

56. 1-octadec-7-enoyl-sn-glycerol 3-phosphate O-acyltransferase (n-C18:1), EC 2.3.1.51
   Octadecenoyl-ACP + 1-octadec-11-enoyl-sn-glycerol 3-phosphate <-> ACP + 1,2-dioctadec-11-enoyl-sn-glycerol 3-phosphate  (cytosol)

57. glycerol-3-phosphate acyltransferase (C14:1), EC 2.3.1.15
   Glycerol-3-phosphate + Tetradecenoyl-ACP <-> ACP + 1-tetradec-7-enoyl-sn-glycerol 3-phosphate  (cytosol)

58. glycerol-3-phosphate acyltransferase (C18:1), EC 2.3.1.15
   Glycerol-3-phosphate + Octadecenoyl-ACP <-> ACP + 1-octadec-11-enoyl-sn-glycerol 3-phosphate  (cytosol)

59. Lysophospholipase L1 (2-acylglycerophosphotidate, n-C18:1) (periplasm), EC 3.1.1.5
   H2O + 1-octadec-11-enoyl-sn-glycerol 3-phosphate -> H+ + Glycerol-3-phosphate + octadecenoate  (cytosol)

60. glycerol-3-phosphate acyltransferase (C14:0), EC 2.3.1.15
   Glycerol-3-phosphate + Myristoyl-ACP -> ACP + 1-tetradecanoyl-sn-glycerol 3-phosphate  (cytosol)

61. 1-tetradecanoyl-sn-glycerol 3-phosphate O-acyltransferase (n-C14:0), EC 2.3.1.51
   Myristoyl-ACP + 1-tetradecanoyl-sn-glycerol 3-phosphate -> ACP + 1,2-ditetradecanoyl-sn-glycerol 3-phosphate  (cytosol)

62. CDP-diacylglycerol synthetase (n-C14:0), EC 2.7.7.41
   CTP + 1,2-ditetradecanoyl-sn-glycerol 3-phosphate <-> PPi + CDP-1,2-ditetradecanoylglycerol  (cytosol)

63. Phosphatidylglycerol synthase (n-C14:0), EC 2.7.8.5
   Glycerol-3-phosphate + CDP-1,2-ditetradecanoylglycerol <-> CMP + Phosphatidylglycerophosphate ditetradecanoyl  (cytosol)

64. Lysophospholipase L1 (2-acylglycerophosphotidate, n-C14:0) (periplasm), EC 3.1.1.5
   H2O + 1-tetradecanoyl-sn-glycerol 3-phosphate -> H+ + Glycerol-3-phosphate + Myristic acid  (cytosol)

65. glycerol-3-phosphate acyltransferase (C16:0), EC 2.3.1.15
   Glycerol-3-phosphate + Palmitoyl-ACP -> ACP + 1-hexadecanoyl-sn-glycerol 3-phosphate  (cytosol)

66. 1-hexadecanoyl-sn-glycerol 3-phosphate O-acyltransferase (n-C16:0), EC 2.3.1.51
   Palmitoyl-ACP + 1-hexadecanoyl-sn-glycerol 3-phosphate -> ACP + 1,2-dihexadecanoyl-sn-glycerol 3-phosphate  (cytosol)

67. CDP-diacylglycerol synthetase (n-C16:0), EC 2.7.7.41
   CTP + 1,2-dihexadecanoyl-sn-glycerol 3-phosphate <-> PPi + CDP-1,2-dihexadecanoylglycerol  (cytosol)

68. Phosphatidylglycerol synthase (n-C16:0), EC 2.7.8.5
   Glycerol-3-phosphate + CDP-1,2-dihexadecanoylglycerol -> CMP + Phosphatidylglycerophosphate dihexadecanoyl  (cytosol)

69. Lysophospholipase L1 (2-acylglycerophosphotidate, n-C16:0) (periplasm), EC 3.1.1.5
   H2O + 1-hexadecanoyl-sn-glycerol 3-phosphate -> H+ + Glycerol-3-phosphate + Palmitate  (cytosol)

70. glycerol-3-phosphate acyltransferase (C16:1), EC 2.3.1.15
   Glycerol-3-phosphate + Hexadecenoyl-ACP -> ACP + 1-hexadec-9-enoyl-sn-glycerol 3-phosphate  (cytosol)

71. 1-hexadec-7-enoyl-sn-glycerol 3-phosphate O-acyltransferase (n-C16:1), EC 2.3.1.51
   Hexadecenoyl-ACP + 1-hexadec-9-enoyl-sn-glycerol 3-phosphate -> ACP + 1,2-dihexadec-9-enoyl-sn-glycerol 3-phosphate  (cytosol)

72. CDP-diacylglycerol synthetase (n-C16:1), EC 2.7.7.41
   CTP + 1,2-dihexadec-9-enoyl-sn-glycerol 3-phosphate <-> PPi + CDP-1,2-dihexadec-9-enoylglycerol  (cytosol)

73. Phosphatidylglycerol synthase (n-C16:1), EC 2.7.8.5
   Glycerol-3-phosphate + CDP-1,2-dihexadec-9-enoylglycerol <-> CMP + Phosphatidylglycerophosphate dihexadec-9-enoyl  (cytosol)

74. Lysophospholipase L1 (2-acylglycerophosphotidate, n-C16:1) (periplasm), EC 3.1.1.5
   H2O + 1-hexadec-9-enoyl-sn-glycerol 3-phosphate -> H+ + Glycerol-3-phosphate + hexadecenoate  (cytosol)

75. glycerol-3-phosphate acyltransferase (C18:0), EC 2.3.1.15
   Glycerol-3-phosphate + Octadecanoyl-ACP -> ACP + 1-octadecanoyl-sn-glycerol 3-phosphate  (cytosol)

76. 1-octadecanoyl-sn-glycerol 3-phosphate O-acyltransferase (n-C18:0), EC 2.3.1.51
   Octadecanoyl-ACP + 1-octadecanoyl-sn-glycerol 3-phosphate -> ACP + 1,2-dioctadecanoyl-sn-glycerol 3-phosphate  (cytosol)

77. CDP-diacylglycerol synthetase (n-C18:0), EC 2.7.7.41
   CTP + 1,2-dioctadecanoyl-sn-glycerol 3-phosphate <-> PPi + CDP-1,2-dioctadecanoylglycerol  (cytosol)

78. Phosphatidylglycerol synthase (n-C18:0), EC 2.7.8.5
   Glycerol-3-phosphate + CDP-1,2-dioctadecanoylglycerol <-> CMP + Phosphatidylglycerophosphate dioctadecanoyl  (cytosol)

79. Lysophospholipase L1 (2-acylglycerophosphotidate, n-C18:0) (periplasm), EC 3.1.1.5
   H2O + 1-octadecanoyl-sn-glycerol 3-phosphate -> H+ + Glycerol-3-phosphate + ocdca  (cytosol)

80. Phosphatidylglycerol synthase (n-C12:0), EC 2.7.8.5
   Glycerol-3-phosphate + CDP-1,2-didodecanoylglycerol <-> CMP + Phosphatidylglycerophosphate didodecanoyl  (cytosol)

81. Phosphatidylglycerol synthase (n-C14:1), EC 2.7.8.5
   Glycerol-3-phosphate + CDP-1,2-ditetradec-7-enoylglycerol <-> CMP + Phosphatidylglycerophosphate ditetradec-7-enoyl  (cytosol)

82. Phosphatidylglycerol synthase (n-C18:1), EC 2.7.8.5
   Glycerol-3-phosphate + CDP-1,2-dioctadec-11-enoylglycerol <-> CMP + Phosphatidylglycerophosphate dioctadec-11-enoyl  (cytosol)

83. palmitoyl-glycerol-3-phosphate O-acyltransferase, EC 2.3.1.15
   Glycerol-3-phosphate + Palmitoyl-CoA -> CoA + 1-hexadecanoyl-sn-glycerol 3-phosphate  (cytosol)

84. palmitoyl-1-acylglycerol-3-phosphate O-acyltransferase, EC 2.3.1.51
   Palmitoyl-CoA + 1-hexadecanoyl-sn-glycerol 3-phosphate -> CoA + 1,2-dihexadecanoyl-sn-glycerol 3-phosphate  (cytosol)

85. myristoyl-glycerol-3-phosphate O-acyltransferase, EC 2.3.1.15
   Glycerol-3-phosphate + Myristoyl-CoA -> CoA + 1-tetradecanoyl-sn-glycerol 3-phosphate  (cytosol)

86. myristoyl-1-acylglycerol-3-phosphate O-acyltransferase, EC 2.3.1.51
   Myristoyl-CoA + 1-tetradecanoyl-sn-glycerol 3-phosphate -> CoA + 1,2-ditetradecanoyl-sn-glycerol 3-phosphate  (cytosol)

87. isoheptadecanoyl-glycerol-3-phosphate O-acyltransferase, EC 2.3.1.15
   Glycerol-3-phosphate + fa11coa -> CoA + 1-isoheptadecanoyl-sn-glycerol 3-phosphate  (cytosol)

88. isoheptadecanoyl-1-acylglycerol-3-phosphate O-acyltransferase, EC 2.3.1.51
   fa11coa + 1-isoheptadecanoyl-sn-glycerol 3-phosphate -> CoA + 1,2-diisoheptadecanoyl-sn-glycerol 3-phosphate  (cytosol)

89. isoheptadecanoyl-phosphatidate cytidylyltransferase, EC 2.7.7.41
   CTP + 1,2-diisoheptadecanoyl-sn-glycerol 3-phosphate <-> PPi + CDP-1,2-diisoheptadecanoylglycerol  (cytosol)

90. isoheptadecanoyl-CDPdiacylglycerol:sn-glycerol-3-phosphate 3-phosphatidyltransferase, EC 2.7.8.5
   Glycerol-3-phosphate + CDP-1,2-diisoheptadecanoylglycerol -> CMP + Diisoheptadecanoylphosphatidylglycerophosphate  (cytosol)

91. anteisoheptadecanoyl-glycerol-3-phosphate O-acyltransferase, EC 2.3.1.15
   Glycerol-3-phosphate + fa12coa -> CoA + 1-anteisoheptadecanoyl-sn-glycerol 3-phosphate  (cytosol)

92. anteisoheptadecanoyl-1-acylglycerol-3-phosphate O-acyltransferase, EC 2.3.1.51
   fa12coa + 1-anteisoheptadecanoyl-sn-glycerol 3-phosphate -> CoA + 1,2-dianteisoheptadecanoyl-sn-glycerol 3-phosphate  (cytosol)

93. anteisoheptadecanoyl-phosphatidate cytidylyltransferase, EC 2.7.7.41
   CTP + 1,2-dianteisoheptadecanoyl-sn-glycerol 3-phosphate <-> PPi + CDP-1,2-dianteisoheptadecanoylglycerol  (cytosol)

94. anteisoheptadecanoyl-CDPdiacylglycerol:sn-glycerol-3-phosphate 3-phosphatidyltransferase, EC 2.7.8.5
   Glycerol-3-phosphate + CDP-1,2-dianteisoheptadecanoylglycerol -> CMP + Dianteisoheptadecanoylphosphatidylglycerophosphate  (cytosol)

95. isotetradecanoyl-glycerol-3-phosphate O-acyltransferase, EC 2.3.1.15
   Glycerol-3-phosphate + fa1coa -> CoA + 1-isotetradecanoyl-sn-glycerol 3-phosphate  (cytosol)

96. isotetradecanoyl-1-acylglycerol-3-phosphate O-acyltransferase, EC 2.3.1.51
   fa1coa + 1-isotetradecanoyl-sn-glycerol 3-phosphate -> CoA + 1,2-diisotetradecanoyl-sn-glycerol 3-phosphate  (cytosol)

97. isotetradecanoyl-phosphatidate cytidylyltransferase, EC 2.7.7.41
   CTP + 1,2-diisotetradecanoyl-sn-glycerol 3-phosphate <-> PPi + CDP-1,2-diisotetradecanoylglycerol  (cytosol)

98. isotetradecanoyl-CDPdiacylglycerol:sn-glycerol-3-phosphate 3-phosphatidyltransferase, EC 2.7.8.5
   Glycerol-3-phosphate + CDP-1,2-diisotetradecanoylglycerol -> CMP + Diisotetradecanoylphosphatidylglycerophosphate  (cytosol)

99. isopentadecanoyl-glycerol-3-phosphate O-acyltransferase, EC 2.3.1.15
   Glycerol-3-phosphate + fa3coa -> CoA + 1-isopentadecanoyl-sn-glycerol 3-phosphate  (cytosol)

100. isopentadecanoyl-1-acylglycerol-3-phosphate O-acyltransferase, EC 2.3.1.51
   fa3coa + 1-isopentadecanoyl-sn-glycerol 3-phosphate -> CoA + 1,2-diisopentadecanoyl-sn-glycerol 3-phosphate  (cytosol)

101. isopentadecanoyl-phosphatidate cytidylyltransferase, EC 2.7.7.41
   CTP + 1,2-diisopentadecanoyl-sn-glycerol 3-phosphate <-> PPi + CDP-1,2-diisopentadecanoylglycerol  (cytosol)

102. isopentadecanoyl-CDPdiacylglycerol:sn-glycerol-3-phosphate 3-phosphatidyltransferase, EC 2.7.8.5
   Glycerol-3-phosphate + CDP-1,2-diisopentadecanoylglycerol -> CMP + Diisopentadecanoylphosphatidylglycerophosphate  (cytosol)

103. anteisopentadecanoyl-glycerol-3-phosphate O-acyltransferase, EC 2.3.1.15
   Glycerol-3-phosphate + fa4coa -> CoA + 1-anteisopentadecanoyl-sn-glycerol 3-phosphate  (cytosol)

104. anteisopentadecanoyl-1-acylglycerol-3-phosphate O-acyltransferase, EC 2.3.1.51
   fa4coa + 1-anteisopentadecanoyl-sn-glycerol 3-phosphate -> CoA + 1,2-dianteisopentadecanoyl-sn-glycerol 3-phosphate  (cytosol)

105. anteisopentadecanoyl-phosphatidate cytidylyltransferase, EC 2.7.7.41
   CTP + 1,2-dianteisopentadecanoyl-sn-glycerol 3-phosphate <-> PPi + CDP-1,2-dianteisopentadecanoylglycerol  (cytosol)

106. anteisopentadecanoyl-CDPdiacylglycerol:sn-glycerol-3-phosphate 3-phosphatidyltransferase, EC 2.7.8.5
   Glycerol-3-phosphate + CDP-1,2-dianteisopentadecanoylglycerol -> CMP + Dianteisopentadecanoylphosphatidylglycerophosphate  (cytosol)

107. isohexadecanoyl-glycerol-3-phosphate O-acyltransferase, EC 2.3.1.15
   Glycerol-3-phosphate + fa6coa -> CoA + 1-isohexadecanoyl-sn-glycerol 3-phosphate  (cytosol)

108. isohexadecanoyl-1-acylglycerol-3-phosphate O-acyltransferase, EC 2.3.1.51
   fa6coa + 1-isohexadecanoyl-sn-glycerol 3-phosphate -> CoA + 1,2-diisohexadecanoyl-sn-glycerol 3-phosphate  (cytosol)

109. isohexadecanoyl-phosphatidate cytidylyltransferase, EC 2.7.7.41
   CTP + 1,2-diisohexadecanoyl-sn-glycerol 3-phosphate <-> PPi + CDP-1,2-diisohexadecanoylglycerol  (cytosol)

110. isohexadecanoyl-CDPdiacylglycerol:sn-glycerol-3-phosphate 3-phosphatidyltransferase, EC 2.7.8.5
   Glycerol-3-phosphate + CDP-1,2-diisohexadecanoylglycerol -> CMP + Diisohexadecanoylphosphatidylglycerophosphate  (cytosol)

111. fatty-acid-CoA ligase (octadecanoate transport via vectoral Co-A coupling), EC 6.2.1.3
   ATP + CoA + H+ + ocdca -> PPi + AMP + strcoa  (cytosol)

112. stearoyl-1-acylglycerol-3-phosphate O-acyltransferase, EC 2.3.1.51
   strcoa + 1-octadecanoyl-sn-glycerol 3-phosphate -> CoA + 1,2-dioctadecanoyl-sn-glycerol 3-phosphate  (cytosol)

113. fatty-acid-CoA ligase (hexadecenoate transport via vectoral Co-A coupling), EC 6.2.1.3
   ATP + CoA + H+ + hexadecenoate -> PPi + AMP + Hexadecenoyl-CoA  (cytosol)

114. fatty-acid-CoA ligase (octadecenoate transport via vectoral Co-A coupling), EC 6.2.1.3
   ATP + CoA + H+ + octadecenoate -> PPi + AMP + Octadecenoyl-CoA  (cytosol)

115. Lysophospholipase L1 (2-acylglycerophosphotidate, n-C14:1) (periplasm), EC 3.1.1.5
   H2O + 1-tetradec-7-enoyl-sn-glycerol 3-phosphate -> H+ + Glycerol-3-phosphate + tetradecenoate  (cytosol)

116. fatty-acid-CoA ligase (tetradecenoate transport via vectoral Co-A coupling), EC 6.2.1.3
   ATP + CoA + H+ + tetradecenoate -> PPi + AMP + Tetradecenoyl-CoA  (cytosol)

117. CDP-diacylglycerol synthetase (n-C18:1), EC 2.7.7.41
   CTP + 1,2-dioctadec-11-enoyl-sn-glycerol 3-phosphate <-> PPi + CDP-1,2-dioctadec-11-enoylglycerol  (cytosol)

118. CDP-diacylglycerol synthetase (n-C14:1), EC 2.7.7.41
   CTP + 1,2-ditetradec-7-enoyl-sn-glycerol 3-phosphate <-> PPi + CDP-1,2-ditetradec-7-enoylglycerol  (cytosol)

119. 1-tetradecanoyl-sn-glycerol 3-phosphate O-acyltransferase (n-C12:0), EC 2.3.1.51
   Dodecanoyl-ACP + 1-dodecanoyl-sn-glycerol 3-phosphate -> ACP + 1,2-didodecanoyl-sn-glycerol 3-phosphate  (cytosol)

120. CDP-diacylglycerol synthetase (n-C12:0), EC 2.7.7.41
   CTP + 1,2-didodecanoyl-sn-glycerol 3-phosphate <-> PPi + CDP-1,2-didodecanoylglycerol  (cytosol)

121. Lysophospholipase L1 (2-acylglycerophosphotidate, n-C12:0) (periplasm), EC 3.1.1.5
   H2O + 1-dodecanoyl-sn-glycerol 3-phosphate -> H+ + Glycerol-3-phosphate + ddca  (cytosol)

122. fatty-acid-CoA ligase (dodecanoate transport via vectoral Co-A coupling), EC 6.2.1.3
   ATP + CoA + H+ + ddca -> PPi + AMP + Lauroyl-CoA  (cytosol)

123. D-Galactose:NAD+ 1-oxidoreductase, EC 1.1.1.21
   NADH + Dulcose -> NAD + 3 H+ + Galactose  (cytosol)

124. D-Galactose:NADP+ 1-oxidoreductase, EC 1.1.1.21
   NADPH + Dulcose -> NADP + 3 H+ + Galactose  (cytosol)

125. sn-Glycero-3-phospho-1-inositol glycerophosphohydrolase, EC 3.1.4.44, 3.1.4.46
   H2O + sn-glycero-3-Phospho-1-inositol -> Glycerol-3-phosphate + L-Inositol  (cytosol)

126. S-(5-deoxy-D-ribos-5-yl)-L-homocysteine homocysteine-lyase, EC 4.4.1.21
   H2O + S-Ribosylhomocysteine -> D-Ribose + Homocysteine  (cytosol)

127. butanoate:NAD+ delta2-oxidoreductase, EC 1.3.1.31
   NADH + H+ + 2-Butenoate -> NAD + Butyrate  (cytosol)

128. Isomaltose 6-alpha-D-glucanohydrolase, EC 3.2.1.10
   H2O + Brachiose -> 2 D-Glucose  (cytosol)

129. Amylomaltase (maltohexaose), EC 2.4.1.25
   Maltose + Maltohexaose <-> D-Glucose + Maltoheptaose  (cytosol)

130. Glucokinase, EC 2.7.1.2
   ATP + D-Glucose -> ADP + beta-D-Glucose 6-phosphate  (cytosol)

131. CTP:Sedoheptulose 7-phosphate 1-phosphotransferase, EC 2.7.1.11
   CTP + Sedoheptulose7-phosphate -> CDP + Sedoheptulose 1,7-bisphosphate  (cytosol)

132. ITP:Sedoheptulose 7-phosphate 1-phosphotransferase, EC 2.7.1.11
   ITP + Sedoheptulose7-phosphate -> IDP + Sedoheptulose 1,7-bisphosphate  (cytosol)

133. NTP phosphohydrolase, EC 3.6.1.15
   H2O + NTP -> Phosphate + H+ + NDP  (cytosol)

134. Purine nucleoside:orthophosphate ribosyltransferase, EC 2.4.2.1
   Phosphate + H+ + Nebularine <-> Purine + Ribose 1-phosphate  (cytosol)

135. Shikimate:NADP+ 5-oxidoreductase, EC 1.1.1.25
   NADPH + H+ + 5-Dehydroshikimate -> NADP + Shikimate  (cytosol)

136. Lactaldehyde:NAD+ 1-oxidoreductase, EC 1.1.1.21
   NADH + H+ + 2-Oxopropanal -> NAD + Lactaldehyde  (cytosol)

137. Propane-1,2-diol:NAD+ 1-oxidoreductase, EC 1.1.1.21
   NADPH + H+ + Lactaldehyde -> NADP + 1,2-Propanediol  (cytosol)

138. 2-Acyl-sn-glycero-3-phosphocholine acylhydrolase, EC 3.1.1.5
   H2O + 3-Lysolecithin -> Carboxylic acid + H+ + Glycerophosphocholine  (cytosol)

139. N-Acetylmuramoyl-Ala amidohydrolase, EC 3.5.1.28
   H2O + N-Acetylmuramoyl-Ala <-> L-Alanine + N-Acetyl-D-muramoate  (cytosol)

140. N-Acetylmuramoyl-Ala amidohydrolase, EC 3.5.1.28
   H2O + N-Acetylmuramoyl-Ala <-> L-Alanine + N-Acetylmuramate  (cytosol)

141. (S)-4-Amino-5-oxopentanoate:NADP+ 5-oxidoreductase, EC 1.2.1.41
   NADP + Phosphate + L-Glutamate1-semialdehyde <-> NADPH + L-Glutamyl 1-phosphate  (cytosol)

142. 1-(1-Alkenyl)-sn-glycero-3-phosphocholine acylhydrolase, EC 3.1.1.5
   H2O + 1-Alkenylglycerophosphocholine -> H+ + Glycerophosphocholine + Alkenate  (cytosol)

143. UDP-N-acetylglucosamine-N-acetylmuramyl-(pentapeptide)pyrophosphoryl-undecaprenol N-acetylglucosamine transferase, EC 2.4.1.227
   UDP-N-acetylglucosamine + N-acetylmuramoyl-L-alanyl-D-glutamyl-L-lysyl-D-alanyl-D-alanine-diphosphoundecaprenol <-> UDP + Undecaprenyl-diphospho-N-acetylmuramoyl-(N-acetylglucosamine)-L-alanyl-D-glutamyl-L-lysyl-D-alanyl-D-alanine  (cytosol)

144. Undecaprenyl-diphospho-N-acetylmuramoyl-(N-acetylglucosamine)-, EC 6.3.1.2
   ATP + NH3 + Undecaprenyl-diphospho-N-acetylmuramoyl-(N-acetylglucosamine)-L-alanyl-D-glutamyl-L-lysyl-D-alanyl-D-alanine -> ADP + Phosphate + H+ + Undecaprenyl-diphospho-N-acetylmuramoyl-(N-acetylglucosamine)-L-alanyl-D-glutaminyl-L-lysyl-D-alanyl-D-alanine  (cytosol)

145. Undecaprenyl-diphospho-N-acetylmuramoyl-(N-acetylglucosamine)-, EC 6.3.1.2
   ATP + NH3 + Undecaprenyl-diphospho-N-acetylmuramoyl--N-acetylglucosamine-L-ala-D-glu-meso-2-6-diaminopimeloyl-D-ala-D-ala -> ADP + Phosphate + H+ + Undecaprenyl-diphospho-N-acetylmuramoyl-(N-acetylglucosamine)-L-alanyl-D-glutaminyl-meso-2,6-diaminopimeloyl-D-alanyl-D-alanine  (cytosol)

146. trans-hexaprenyltranstransferase, EC 2.5.1.30
   Isopentenyldiphosphate + all-trans-Hexaprenyl diphosphate -> PPi + all-trans-Heptaprenyl diphosphate  (cytosol)

147. nitric oxide, NAD(P)H2:oxygen oxidoreductase, EC 1.14.12.17
   NADH + 2 O2 + 2 NO -> NAD + H+ + 2 Nitrate  (cytosol)

148. nitric oxide, NADPH2:oxygen oxidoreductase, EC 1.14.12.17
   NADPH + 2 O2 + 2 NO -> NADP + H+ + 2 Nitrate  (cytosol)

149. D-xylulose-5-phosphate:thiamin diphosphate, EC 2.2.1.1, 2.2.1.3
   TPP + D-Xylulose5-phosphate <-> Glyceraldehyde3-phosphate + 2-(1,2-Dihydroxyethyl)-TPP  (cytosol)

150. D-Sedoheptulose-7-phosphate:thiamin diphosphate, EC 2.2.1.1
   TPP + Sedoheptulose7-phosphate <-> ribose-5-phosphate + 2-(1,2-Dihydroxyethyl)-TPP  (cytosol)